Pathway: Pantothenate and CoA biosynthesis - Mycobacterium kiyosense
KEGG pathway mky00770
Organism: Mycobacterium kiyosense (Prokaryotes > Bacteria > Actinomycetota > Mycobacterium)
Projected from a reference pathway through KEGG orthologs, so not all of it need apply to this organism.
Only part of this genome's gene assignments is listed here.
Class: Metabolism > Metabolism of cofactors and vitamins

Pantothenate biosynthesis, valine/L-aspartate => pantothenate (module M00119, complete in this genome):
1) L-Valine <=> 3-Methyl-2-oxobutanoic acid. L-Valine + 2-Oxoglutarate <=> 3-Methyl-2-oxobutanoic acid + L-Glutamate (R01214, EC 2.6.1.42). Catalysed by branched-chain amino acid aminotransferase: ilvE (IWGMT90018_24750).
2) 3-Methyl-2-oxobutanoic acid => 2-Dehydropantoate. 5,10-Methylenetetrahydrofolate + 3-Methyl-2-oxobutanoic acid + H2O <=> Tetrahydrofolate + 2-Dehydropantoate (R01226, EC 2.1.2.11). Catalysed by 3-methyl-2-oxobutanoate hydroxymethyltransferase: IWGMT90018_24530.
3) 2-Dehydropantoate <=> (R)-Pantoate. (R)-Pantoate + NADP+ <=> 2-Dehydropantoate + NADPH + H+ (R02472, EC 1.1.1.169). Catalysed by 2-dehydropantoate 2-reductase: IWGMT90018_08540, IWGMT90018_36470.
4) New starting compound: L-Aspartate => beta-Alanine. L-Aspartate <=> beta-Alanine + CO2 (R00489, EC 4.1.1.11). Catalysed by aspartate 1-decarboxylase: IWGMT90018_57970.
5) (R)-Pantoate + beta-Alanine => Pantothenate. ATP + (R)-Pantoate + beta-Alanine <=> AMP + Diphosphate + Pantothenate (R02473, EC 6.3.2.1). Catalysed by pantoate--beta-alanine ligase: panC (IWGMT90018_57980).

Coenzyme A biosynthesis, pantothenate => CoA (module M00120, complete in this genome):
1) Pantothenate => D-4'-Phosphopantothenate. ATP + Pantothenate <=> ADP + D-4'-Phosphopantothenate (R03018, EC 2.7.1.33). Catalysed by type I pantothenate kinase: coaA (IWGMT90018_50350); type III pantothenate kinase: IWGMT90018_57960.
2) D-4'-Phosphopantothenate => (R)-4'-Phosphopantothenoyl-L-cysteine. CTP + D-4'-Phosphopantothenate + L-Cysteine <=> CMP + Diphosphate + (R)-4'-Phosphopantothenoyl-L-cysteine (R04231, EC 6.3.2.5). Catalysed by phosphopantothenoylcysteine decarboxylase / phosphopantothenate---cysteine ligase: coaBC (IWGMT90018_35800).
3) (R)-4'-Phosphopantothenoyl-L-cysteine => Pantetheine 4'-phosphate. (R)-4'-Phosphopantothenoyl-L-cysteine <=> Pantetheine 4'-phosphate + CO2 (R03269, EC 4.1.1.36). Catalysed by phosphopantothenoylcysteine decarboxylase / phosphopantothenate---cysteine ligase: coaBC.
4) Pantetheine 4'-phosphate <=> Dephospho-CoA. ATP + Pantetheine 4'-phosphate <=> Diphosphate + Dephospho-CoA (R03035, EC 2.7.7.3). Catalysed by pantetheine-phosphate adenylyltransferase: coaD (IWGMT90018_40470).
5) Dephospho-CoA => CoA. ATP + Dephospho-CoA <=> ADP + CoA (R00130, EC 2.7.1.24). Catalysed by dephospho-CoA kinase: coaE (IWGMT90018_33140).

Further reactions:
* 3-Aminopropanal => beta-Alanine. 3-Aminopropanal + NAD+ + H2O <=> beta-Alanine + NADH + H+ (R00904, EC 1.2.1.3). Catalysed by aldehyde dehydrogenase (NAD+): IWGMT90018_03720, IWGMT90018_04910, IWGMT90018_15920, IWGMT90018_41180, IWGMT90018_45320, IWGMT90018_45360, IWGMT90018_47090, IWGMT90018_48670, aldA (IWGMT90018_49400), IWGMT90018_54010, IWGMT90018_56050.
* Pantetheine 4'-phosphate <=> Dephospho-CoA. Dephospho-CoA + H2O <=> Pantetheine 4'-phosphate + AMP (R03036, EC 3.6.1.9). Catalysed by nucleoside triphosphate diphosphatase: mazG (IWGMT90018_51320).
* CoA + Apo-[acyl-carrier protein] => Acyl-carrier protein + Adenosine 3',5'-bisphosphate. CoA + Apo-[acyl-carrier protein] <=> Adenosine 3',5'-bisphosphate + Acyl-carrier protein (R01625, EC 2.7.8.7). Catalysed by holo-[acyl-carrier protein] synthase: acpS (IWGMT90018_41120).
* Pyruvate => (S)-2-Acetolactate. (S)-2-Acetolactate + CO2 <=> 2 Pyruvate (R00226, EC 2.2.1.6). Catalysed by acetolactate synthase I/II/III large subunit: IWGMT90018_05080, ilvB (IWGMT90018_18480), ilvB-1 (IWGMT90018_34500), ilvX (IWGMT90018_56660); acetolactate synthase I/III small subunit: ilvH (IWGMT90018_18490).
* (S)-2-Acetolactate => (R)-2,3-Dihydroxy-3-methylbutanoate. (R)-2,3-Dihydroxy-3-methylbutanoate + NADP+ <=> (S)-2-Acetolactate + NADPH + H+ (R04439, EC 1.1.1.86). Catalysed by ketol-acid reductoisomerase: ilvC (IWGMT90018_18500).
* (R)-2,3-Dihydroxy-3-methylbutanoate => 3-Methyl-2-oxobutanoic acid. (R)-2,3-Dihydroxy-3-methylbutanoate <=> 3-Methyl-2-oxobutanoic acid + H2O (R04441, EC 4.2.1.9). Catalysed by dihydroxy-acid dehydratase: ilvD (IWGMT90018_04420).
* Pantetheine => Pantetheine 4'-phosphate. ATP + Pantetheine <=> ADP + Pantetheine 4'-phosphate (R02971, EC 2.7.1.33). Catalysed by type I pantothenate kinase: coaA; type III pantothenate kinase: IWGMT90018_57960.
* N-((R)-Pantothenoyl)-L-cysteine => (R)-4'-Phosphopantothenoyl-L-cysteine. ATP + N-((R)-Pantothenoyl)-L-cysteine <=> ADP + (R)-4'-Phosphopantothenoyl-L-cysteine (R04391, EC 2.7.1.33). Catalysed by type I pantothenate kinase: coaA; type III pantothenate kinase: IWGMT90018_57960.

Modules complete in this genome:
* Valine/isoleucine biosynthesis, pyruvate => valine / 2-oxobutanoate => isoleucine (M00019)
* Pantothenate biosynthesis, valine/L-aspartate => pantothenate (M00119)
* Coenzyme A biosynthesis, pantothenate => CoA (M00120)
